D-glycero-D-manno-heptose 7-phosphate biosynthesis in Sphingomonas hengshuiensis

Class: Carbohydrate biosynthesis. Proteins placed by automatic annotation (unreviewed entries).

Sub-pathway: D-glycero-alpha-D-manno-heptose 7-phosphate and D-glycero-beta-D-manno-heptose 7-phosphate from sedoheptulose 7-phosphate
Step 1 of 1: D-sedoheptulose-7-phosphate isomerase (EC 5.3.1.28). Genes: gmhA (TS85_23840, A0A7U5BGF1)
  2 D-sedoheptulose 7-phosphate = D-glycero-alpha-D-manno-heptose 7-phosphate + D-glycero-beta-D-manno-heptose 7-phosphate [RHEA:27489]
